Thiamine metabolism - Aeromonas sanarellii
KEGG pathway asaa00730
Organism: Aeromonas sanarellii (Prokaryotes > Bacteria > other Gammaproteobacteria > Aeromonas)
Derived from the reference map by orthology, which does not show that the pathway is active here.
Class: Metabolism > Metabolism of cofactors and vitamins

[Thiamine biosynthesis, prokaryotes, AIR (+ DXP/tyrosine) => TMP/TPP (module M00127, complete in this genome)]
(1) Sulfur-carrier protein => Adenylyl-[sulfur-carrier protein]. Sulfur-carrier protein + ATP <=> Adenylyl-[sulfur-carrier protein] + Diphosphate (R07459, EC 2.7.7.73). Catalysed by sulfur carrier protein ThiS adenylyltransferase: KXJ75_01970.
(2) Adenylyl-[sulfur-carrier protein] => Thiocarboxy-[sulfur-carrier protein]. [Enzyme]-S-sulfanylcysteine + Adenylyl-[sulfur-carrier protein] + Reduced acceptor <=> AMP + Thiocarboxy-[sulfur-carrier protein] + [Enzyme]-cysteine + Acceptor (R07461, EC 2.8.1.4). Catalysed by tRNA uracil 4-sulfurtransferase: thiI (KXJ75_09045).
(3) New starting compound: L-Tyrosine => Iminoglycine. L-Tyrosine + S-Adenosyl-L-methionine + Reduced acceptor <=> Iminoglycine + 4-Cresol + 5'-Deoxyadenosine + L-Methionine + Acceptor (R10246, EC 4.1.99.19). Catalysed by 2-iminoacetate synthase: thiH (KXJ75_01985).
(4) 1-Deoxy-D-xylulose 5-phosphate + Iminoglycine + Thiocarboxy-[sulfur-carrier protein] => 2-[(2R,5Z)-2-Carboxy-4-methylthiazol-5(2H)-ylidene]ethyl phosphate. 1-Deoxy-D-xylulose 5-phosphate + Iminoglycine + Thiocarboxy-[sulfur-carrier protein] <=> 2-[(2R,5Z)-2-Carboxy-4-methylthiazol-5(2H)-ylidene]ethyl phosphate + Sulfur-carrier protein + 2 H2O (R10247, EC 2.8.1.10). Catalysed by thiazole synthase: KXJ75_01980.
(5) 2-[(2R,5Z)-2-Carboxy-4-methylthiazol-5(2H)-ylidene]ethyl phosphate => 2-(2-Carboxy-4-methylthiazol-5-yl)ethyl phosphate. Reaction R09977. No gene is listed for this step.
(6) New starting compound: Aminoimidazole ribotide => 4-Amino-2-methyl-5-(phosphooxymethyl)pyrimidine. Aminoimidazole ribotide + S-Adenosyl-L-methionine <=> 4-Amino-2-methyl-5-(phosphooxymethyl)pyrimidine + 5'-Deoxyadenosine + L-Methionine + Formate + CO (R03472, EC 4.1.99.17). Catalysed by phosphomethylpyrimidine synthase: thiC (KXJ75_01960).
(7) 4-Amino-2-methyl-5-(phosphooxymethyl)pyrimidine => 4-Amino-5-hydroxymethyl-2-methylpyrimidine diphosphate. ATP + 4-Amino-2-methyl-5-(phosphooxymethyl)pyrimidine <=> ADP + 4-Amino-5-hydroxymethyl-2-methylpyrimidine diphosphate (R04509, EC 2.7.4.7). Catalysed by hydroxymethylpyrimidine kinase / phosphomethylpyrimidine kinase / thiamine-phosphate diphosphorylase: thiE (KXJ75_01965).
(8) 4-Amino-5-hydroxymethyl-2-methylpyrimidine diphosphate + 2-(2-Carboxy-4-methylthiazol-5-yl)ethyl phosphate => Thiamin monophosphate. 4-Amino-5-hydroxymethyl-2-methylpyrimidine diphosphate + 2-(2-Carboxy-4-methylthiazol-5-yl)ethyl phosphate <=> Thiamin monophosphate + Diphosphate + CO2 (R10712, EC 2.5.1.3). Catalysed by hydroxymethylpyrimidine kinase / phosphomethylpyrimidine kinase / thiamine-phosphate diphosphorylase: thiE.
(9) Thiamin monophosphate => Thiamin diphosphate. ATP + Thiamin monophosphate <=> ADP + Thiamin diphosphate (R00617, EC 2.7.4.16). Catalysed by thiamine-monophosphate kinase: thiL (KXJ75_05450).

[Thiamine salvage pathway, HMP/HET => TMP (module M00899, partly present)]
(1) 5-(2-Hydroxyethyl)-4-methylthiazole => 4-Methyl-5-(2-phosphooxyethyl)thiazole. Reaction R04448. No gene is listed for this step.
(2) New starting compound: 4-Amino-5-hydroxymethyl-2-methylpyrimidine => 4-Amino-2-methyl-5-(phosphooxymethyl)pyrimidine. ATP + 4-Amino-5-hydroxymethyl-2-methylpyrimidine <=> ADP + 4-Amino-2-methyl-5-(phosphooxymethyl)pyrimidine (R03471, EC 2.7.1.49). Catalysed by hydroxymethylpyrimidine kinase / phosphomethylpyrimidine kinase / thiamine-phosphate diphosphorylase: thiE.
(3) 4-Amino-2-methyl-5-(phosphooxymethyl)pyrimidine => 4-Amino-5-hydroxymethyl-2-methylpyrimidine diphosphate. Reaction R04509 (thiE), as in step 7 of module M00127.
(4) 4-Amino-5-hydroxymethyl-2-methylpyrimidine diphosphate + 4-Methyl-5-(2-phosphooxyethyl)thiazole => Thiamin monophosphate. 4-Amino-5-hydroxymethyl-2-methylpyrimidine diphosphate + 4-Methyl-5-(2-phosphooxyethyl)thiazole <=> Diphosphate + Thiamin monophosphate (R03223, EC 2.5.1.3). Catalysed by hydroxymethylpyrimidine kinase / phosphomethylpyrimidine kinase / thiamine-phosphate diphosphorylase: thiE.

[Further reactions]
- Thiamin monophosphate => Thiamine. Thiamin monophosphate + H2O <=> Thiamine + Orthophosphate (R02135, EC 3.1.3.1, 3.1.3.100). Catalysed by alkaline phosphatase: KXJ75_15365; ribosome biogenesis GTPase / thiamine phosphate phosphatase: rsgA (KXJ75_04775).
- Thiamin diphosphate => Thiamin monophosphate. Thiamin diphosphate + H2O <=> Thiamin monophosphate + Orthophosphate (R00615, EC 3.6.1.-). Catalysed by ribosome biogenesis GTPase / thiamine phosphate phosphatase: rsgA.
- Thiamin diphosphate => Thiamin triphosphate. Thiamin diphosphate + ADP <=> Thiamin triphosphate + AMP (R11319, EC 2.7.4.3). Catalysed by adenylate kinase: adk (KXJ75_09710).
- Thiamine => Thiamin monophosphate. ATP + Thiamine <=> ADP + Thiamin monophosphate (R02134, EC 2.7.1.89). Catalysed by thiamine kinase: KXJ75_09385.
- D-Glyceraldehyde 3-phosphate + Pyruvate => 1-Deoxy-D-xylulose 5-phosphate. Pyruvate + D-Glyceraldehyde 3-phosphate <=> 1-Deoxy-D-xylulose 5-phosphate + CO2 (R05636, EC 2.2.1.7). Catalysed by 1-deoxy-D-xylulose-5-phosphate synthase: dxs (KXJ75_05480).
- [Enzyme]-cysteine + L-Cysteine => [Enzyme]-S-sulfanylcysteine. [Enzyme]-cysteine + L-Cysteine <=> [Enzyme]-S-sulfanylcysteine + L-Alanine (R07460, EC 2.8.1.7). Catalysed by cysteine desulfurase: KXJ75_14040.

[Modules complete in this genome]
- Thiamine biosynthesis, prokaryotes, AIR (+ DXP/tyrosine) => TMP/TPP (M00127)
